# Peroxisome - Bordetella petrii
KEGG pathway bpt04146
Organism: Bordetella petrii (Prokaryotes > Bacteria > Betaproteobacteria > Bordetella)
Genes are placed on KEGG's reference pathway by orthology. The organism may not use every step.
Class: Cellular Processes > Transport and catabolism

[Genes]
Bpet0262: conserved hypothetical protein [K01796; EC 5.1.99.4]
Bpet1221: unnamed protein product [K01796; EC 5.1.99.4]
Bpet1245: unnamed protein product [K01796; EC 5.1.99.4]
Bpet4505: conserved hypothetical protein [K00477; EC 1.14.11.18]
fadD1 (Bpet0716): acyl-CoA synthetase, long-chain-fatty-acid--CoA ligase [K01897; EC 6.2.1.3]
fadD2 (Bpet3416): acyl-CoA synthetase, long-chain-fatty-acid--CoA ligase [K01897; EC 6.2.1.3]
Bpet4743: putative long-chain-fatty-acid--CoA ligase [K01897; EC 6.2.1.3]
lcf' (Bpetpseudo_02): pseudogene [K01897; EC 6.2.1.3]
nudC (Bpet4672): NADH pyrophosphatase [K03426; EC 3.6.1.22]
Bpet3276: putative Malonyl-CoA decarboxylase [K01578; EC 4.1.1.9]
Bpet4350: serine-glyoxylate aminotransferase-related [K00830; EC 2.6.1.44, 2.6.1.45, 2.6.1.51]
icd (Bpet1567): Isocitrate dehydrogenase [K00031; EC 1.1.1.42]
Bpet2783: hydroxymethylglutaryl-CoA lyase [K01640; EC 4.1.3.4]
Bpet3434: unnamed protein product [K01640; EC 4.1.3.4]
Bpet4318: hydroxymethylglutaryl-CoA lyase [K01640; EC 4.1.3.4]
Bpet4729: hydroxymethylglutaryl-CoA lyase [K01640; EC 4.1.3.4]
Bpet0345: unnamed protein product [K03781; EC 1.11.1.6]
Bpet4135: unnamed protein product [K03781; EC 1.11.1.6]
Bpet4899: hypothetical protein [K03781; EC 1.11.1.6]
Bpet3851: superoxide dismutase, Cu-Zn [K04565; EC 1.15.1.1]
sodB (Bpet2667): sodB [K04564; EC 1.15.1.1]
Bpet4085: putative superoxide dismutase [K04564; EC 1.15.1.1]
